MapMan bin: Photosynthesis > photophosphorylation > ATP synthase complex > assembly > assembly factor (BFA3)
Species: Helianthus annuus
Database: MapMan bin assignment (PLAZA 5.0)
Identifier: 1.1.9.3.3
Parent bin: Photosynthesis > photophosphorylation > ATP synthase complex > assembly

Genes assigned to this bin (2):
- HanXRQChr14g0433731
- HanXRQChr12g0373591
